Pathway: Neutrophil extracellular trap formation - Phocoena phocoena (harbor porpoise)
KEGG pathway pphc04613
Organism: Phocoena phocoena (harbor porpoise) (Eukaryotes > Animals > Mammals > Artiodactyla)
The steps and any description are KEGG's general ones. This genome's genes are matched to them by orthology.
Only part of this genome's gene assignments is listed here.
Class: Organismal Systems > Immune system

Interactions and regulation (reference wiring, genes placed by orthology)
  136124272 [FCGR3] activates SYK.
  SYK activates MAP3K7.
  MAP3K7 activates MAP2K1/MAP2K2 by phosphorylation.
  MAP2K1/MAP2K2 activates MAPK1/MAPK3 by phosphorylation.
  MAPK1/MAPK3 indirectly activates the complex of CYBB + CYBA + NCF1 + NCF2 + RAC1/RAC2 + NCF4.
  The complex of CYBB + CYBA + NCF1 + NCF2 + RAC1/RAC2 + NCF4 activates Hydrogen peroxide/Superoxide.
  Hydrogen peroxide/Superoxide indirectly activates 136121329 [ELANE].
  136121329 [ELANE] changes state to 136121329 [ELANE].
  RAF1 activates MAP2K1/MAP2K2 by phosphorylation.
  TLR7/TLR8 indirectly activates the complex of CYBB + CYBA + NCF1 + NCF2 + RAC1/RAC2 + NCF4.
  12-O-Tetradecanoylphorbol 13-acetate indirectly activates PRKCA/PRKCB/PRKCG.
  PRKCA/PRKCB/PRKCG activates ATG7.
  PRKCA/PRKCB/PRKCG indirectly activates the complex of CYBB + CYBA + NCF1 + NCF2 + RAC1/RAC2 + NCF4.
  136143288 [IGH] binds 136132514 [FCGR2A].
  136132514 [FCGR2A] binds SYK.
  SYK activates PLCB2 group (PLCB2, PLCB3, PLCB1, PLCB4, PLCG1, PLCG2) and PIK3CB group (PIK3CB, PIK3CA, PIK3CD, PIK3R1, PIK3R2, PIK3R3).
  SYK indirectly activates MAPK1/MAPK3.
  PLCB2 group activates Diacylglycerol and D-myo-Inositol 1,4,5-trisphosphate.
  Diacylglycerol activates PRKCA/PRKCB/PRKCG.
  PIK3CB group activates Phosphatidylinositol-3,4,5-trisphosphate.
  Phosphatidylinositol-3,4,5-trisphosphate activates AKT1/AKT3/AKT2 and NFKB1/RELA.
  AKT1/AKT3/AKT2 indirectly activates MTOR.
  MTOR indirectly activates ATG7.
  SRC activates 136132514 [FCGR2A], ITGAM/ITGB2, ITGAL/ITGB2, 136130339 [CLEC7A], ITGAM, CR1 and C5AR1.
  136130339 [CLEC7A] binds SYK.
  ITGAL/ITGB2 binds SYK.
  ITGAM/ITGB2 binds SYK.
  C5AR1 binds SYK.
  C5AR1 indirectly activates Calcium cation.
  Calcium cation indirectly activates 136118335 [PADI4].
  136118335 [PADI4] changes state to 136118335 [PADI4].
  CR1 binds SYK.
  CR1 indirectly activates Calcium cation.
  ITGAM binds SYK.
  ITGAM indirectly activates Calcium cation.
  VDAC1 group (VDAC1, VDAC2, VDAC3, SLC25A31, SLC25A4, SLC25A5, SLC25A6, PPIF) indirectly activates Hydrogen peroxide/Superoxide.
  MPO changes state to MPO.
  beta-D-Glucan activates ITGAM/ITGB2 and ITGAL/ITGB2.
  beta-D-Glucan activates 136130339 [CLEC7A].
  Mannan activates ITGAM/ITGB2 and ITGAL/ITGB2.
  C3 activates ITGAM.
  C3 activates CR1.
  C5 activates C5AR1.
  Lipopolysaccharide activates TLR2 and TLR4.
  TLR4 indirectly activates MAPK13 group (MAPK13, MAPK14, MAPK12, MAPK11).
  TLR2 indirectly activates MAPK1/MAPK3.
  The complex of ITGA2B + ITGB3 binds FGA/FGB/FGG.
  FGA/FGB/FGG binds ITGAM/ITGB2.
  HMGB1 activates TLR2 and TLR4.
  VWF binds ITGAM/ITGB2.
  136126317 [CASP4] activates GSDMD.
  SELP activates SELPLG.
  HMGB1 activates AGER.
  CASP1 activates GSDMD.

Genes
  PIK3CB (136121894): phosphatidylinositol-4,5-bisphosphate 3-kinase catalytic subunit alpha/beta/delta [K00922; EC 2.7.1.153]
  PIK3CA (136122218): phosphatidylinositol-4,5-bisphosphate 3-kinase catalytic subunit alpha/beta/delta [K00922; EC 2.7.1.153]
  PIK3CD (136137001): phosphatidylinositol-4,5-bisphosphate 3-kinase catalytic subunit alpha/beta/delta [K00922; EC 2.7.1.153]
  PLCG1 (136135729): phosphatidylinositol phospholipase C, gamma-1 [K01116; EC 3.1.4.11]
  136118413: cathepsin G-like [K01319; EC 3.4.21.20]
  136121329: leukocyte elastase [K01327; EC 3.4.21.37]
  CASP1 (136126316): caspase 1 [K01370; EC 3.4.22.36]
  NFKB1 (136123425): nuclear factor NF-kappa-B p105 subunit [K02580]
  PIK3R1 (136120986): phosphoinositide-3-kinase regulatory subunit alpha/beta/delta [K02649]
  PIK3R2 (136121133): phosphoinositide-3-kinase regulatory subunit alpha/beta/delta [K02649]
  PIK3R3 (136139988): phosphoinositide-3-kinase regulatory subunit alpha/beta/delta [K02649]
  PRKCA (136138678): classical protein kinase C alpha type [K02677; EC 2.7.11.13]
  VWF (136131511): von Willebrand factor [K03900]
  FGA (136123695): fibrinogen alpha chain [K03903]
  FGB (136123294): fibrinogen beta chain [K03904]
  FGG (136123436): fibrinogen gamma chain [K03905]
  C3 (136119981): complement component 3 [K03990]
  C5 (136124568): complement component 5 [K03994]
  C5AR1 (136140200): C5a anaphylatoxin chemotactic receptor 1 [K04010]
  CR1 (136118068): complement component (3b/4b) receptor 1 [K04011]
  RAF1 (136129277): RAF proto-oncogene serine/threonine-protein kinase [K04366; EC 2.7.11.1]
  MAP2K1 (136118026): mitogen-activated protein kinase kinase 1 [K04368; EC 2.7.12.2]
  MAP2K2 (136120576): mitogen-activated protein kinase kinase 2 [K04369; EC 2.7.12.2]
  MAPK1 (136133325): mitogen-activated protein kinase 1/3 [K04371; EC 2.7.11.24]
  MAPK3 (136134400): mitogen-activated protein kinase 1/3 [K04371; EC 2.7.11.24]
  RAC1 (136135112): Ras-related C3 botulinum toxin substrate 1 [K04392]
  136126317: caspase 4 [K04394; EC 3.4.22.57, 3.4.22.64]
  MAP3K7 (136131753): mitogen-activated protein kinase kinase kinase 7 [K04427; EC 2.7.11.25]
  MAPK13 (136129974): p38 MAP kinase [K04441; EC 2.7.11.24]
  MAPK14 (136129975): p38 MAP kinase [K04441; EC 2.7.11.24]
  MAPK12 (136131549): p38 MAP kinase [K04441; EC 2.7.11.24]
  MAPK11 (136131550): p38 MAP kinase [K04441; EC 2.7.11.24]
  AKT1 (136118632): RAC serine/threonine-protein kinase [K04456; EC 2.7.11.1]
  AKT3 (136136354): RAC serine/threonine-protein kinase [K04456; EC 2.7.11.1]
  AKT2 (136141045): RAC serine/threonine-protein kinase [K04456; EC 2.7.11.1]
  RELA (136127446): transcription factor p65 [K04735]
  CLCN3 (136124862): chloride channel 3/4/5 [K05012]
  CLCN4 (136142902): chloride channel 3/4/5 [K05012]
  CLCN5 (136143118): chloride channel 3/4/5 [K05012]
  TLR7 (136142524): toll-like receptor 7 [K05404]
  ACTB (136134336): actin beta/gamma 1 [K05692]
  ACTG1 (136138031): actin beta/gamma 1 [K05692]
  SRC (136134900): tyrosine-protein kinase Src [K05704; EC 2.7.10.2]
  ITGAL (136134730): integrin alpha L [K05718]
  SYK (136124155): spleen tyrosine kinase [K05855; EC 2.7.10.2]
  PLCB2 (136119099): phosphatidylinositol phospholipase C, beta [K05858; EC 3.1.4.11]
  PLCB3 (136127414): phosphatidylinositol phospholipase C, beta [K05858; EC 3.1.4.11]
  PLCB1 (136134846): phosphatidylinositol phospholipase C, beta [K05858; EC 3.1.4.11]
  PLCB4 (136135183): phosphatidylinositol phospholipase C, beta [K05858; EC 3.1.4.11]
  PLCG2 (136140438): phosphatidylinositol phospholipase C, gamma-2 [K05859; EC 3.1.4.11]
  VDAC1 (136120933): voltage-dependent anion channel protein 1 [K05862]
  SLC25A31 (136123398): solute carrier family 25 (mitochondrial adenine nucleotide translocator), member 4/5/6/31 [K05863]
  SLC25A4 (136141682): solute carrier family 25 (mitochondrial adenine nucleotide translocator), member 4/5/6/31 [K05863]
  SLC25A5 (136142363): solute carrier family 25 (mitochondrial adenine nucleotide translocator), member 4/5/6/31 [K05863]
  SLC25A6 (136142756): solute carrier family 25 (mitochondrial adenine nucleotide translocator), member 4/5/6/31 [K05863]
  HDAC2 (136131750): histone deacetylase 1/2 [K06067; EC 3.5.1.98]
  HDAC1 (136132039): histone deacetylase 1/2 [K06067; EC 3.5.1.98]
  GP1BA (136138955): platelet glycoprotein Ib alpha chain [K06261]
  ITGAM (136135272): integrin alpha M [K06461]
  136124272: low affinity immunoglobulin gamma Fc receptor III [K06463]
  ITGB2 (136122158): integrin beta 2 [K06464]
  136132514: low affinity immunoglobulin gamma Fc receptor II-a [K06472]
  ITGA2B (136137975): integrin alpha 2B [K06476]
  ITGB3 (136138537): integrin beta 3 [K06493]
  SELP (136142794): selectin, platelet [K06496]
  SELPLG (136133031): selectin P ligand [K06544]
  136143288: immunoglobulin heavy chain [K06856]
  MTOR (136123072): serine/threonine-protein kinase mTOR [K07203; EC 2.7.11.1]
  RAC2 (136130879): Ras-related C3 botulinum toxin substrate 2 [K07860]
  CYBA (136141518): cytochrome b-245, alpha polypeptide [K08009]
  NCF2 (136125692): neutrophil cytosolic factor 2 [K08010]
  NCF1 (136135686): neutrophil cytosolic factor 1 [K08011]
  NCF4 (136130489): neutrophil cytosolic factor 4 [K08012]
  ATG7 (136128720): ubiquitin-like modifier-activating enzyme ATG7 [K08337]
  PPIF (136135924): peptidyl-prolyl isomerase F (cyclophilin D) [K09565; EC 5.2.1.8]
  AQP9 (136117913): aquaporin-9 [K09877]
  136130339: C-type lectin domain family 7 member A [K10074]
  TLR2 (136123285): toll-like receptor 2 [K10159]
  TLR4 (136124689): toll-like receptor 4 [K10160]
  TLR8 (136142449): toll-like receptor 8 [K10170]
  MPO (136138812): myeloperoxidase [K10789; EC 1.11.2.2]
  HMGB1 (136137443): high mobility group protein B1 [K10802]
  136121103: histone H2A type 2-B [K11251]
  H2AX (136126669): histone H2AX [K11251]
  MACROH2A2 (136136111): core histone macro-H2A.2 [K11251]
  H2AB1 (136142731): LOW QUALITY PROTEIN: histone H2A-Bbd type 1 [K11251]
  H2BK1 (136127870): histone H2B type 2-K1 [K11252]
  136128961: histone H2B type 2-E-like [K11252]
  136129075: histone H2B type 1-K-like [K11252]
  136129077: histone H2B type 1-L [K11252]
  136129682: histone H2B type 1-L-like [K11252]
  136134439: histone H2B type 2-E-like [K11252]
  H3-4 (136120677): LOW QUALITY PROTEIN: histone H3.1t [K11253]
  136121926: histone H3 [K11253]
  H3C10 (136129062): histone H3.1 [K11253]
  H4C2 (136129293): histone H4 [K11254]
  136129344: histone H4 [K11254]
  136129346: histone H4 [K11254]
  H4C1 (136129888): histone H4 [K11254]
  H4C16 (136130821): histone H4 [K11254]
  HDAC3 (136121493): histone deacetylase 3 [K11404; EC 3.5.1.98]
  HDAC8 (136142434): histone deacetylase 8 [K11405; EC 3.5.1.98]
  HDAC4 (136125458): histone deacetylase 4/5 [K11406; EC 3.5.1.98]
  HDAC5 (136138060): histone deacetylase 4/5 [K11406; EC 3.5.1.98]
  HDAC6 (136142378): histone deacetylase 6 [K11407; EC 3.5.1.98]
  HDAC7 (136131229): histone deacetylase 7 [K11408; EC 3.5.1.98]
  HDAC9 (136127819): histone deacetylase 9 [K11409; EC 3.5.1.98]
  HDAC11 (136129480): histone deacetylase 11 [K11418; EC 3.5.1.98]
  136129557: cathelicidin-4-like [K13916]
  VDAC2 (136136173): voltage-dependent anion channel protein 2 [K15040]
  VDAC3 (136141850): voltage-dependent anion channel protein 3 [K15041]
  HDAC10 (136130539): histone deacetylase 10 [K18671; EC 3.5.1.98]
  PRKCB (136134693): classical protein kinase C beta type [K19662; EC 2.7.11.13]
  PRKCG (136141461): classical protein kinase C gamma type [K19663; EC 2.7.11.13]
  AGER (136128808): receptor for advanced glycosylation end products [K19722]
  GSDMD (136137324): gasdermin-D [K20917]
  CYBB (136143101): NADPH oxidase 2 [K21421; EC 1.-.-.-]
  AZU1 (136120471): azurocidin [K24665]
  136118335: protein-arginine deiminase 4 [K24669; EC 3.5.3.15]
